Transport, extracellular in Siccibacter turicensis LMG 23730
Subsystem of EMBL GEMs Siccibacter turicensis LMG 23730, a genome-scale metabolic model of Siccibacter turicensis LMG 23730. It holds 54 reactions and 41 genes.
The model file names no subsystems; reactions are grouped by the subsystem or pathway that their identifiers have in BiGG, VMH, KEGG or MetaCyc, so a group may be only a fragment of its pathway.

1. Acetaldehyde reversible transport (ACALDt)
   Acetaldehyde [extracellular space] <-> Acetaldehyde [cytosol]
   Genes: none (spontaneous)

2. N-acetyl-D-mannosamine transport via PTS (ACMANApts)
   Phosphoenolpyruvate [cytosol] + N-Acetyl-D-mannosamine [extracellular space] -> N-Acetyl-D-mannosamine 6-phosphate [cytosol] + Pyruvate [cytosol]
   Genes: ptsH [WP_000487600_1] and WP_024549220.1 and ACVBTP_RS12105 [WP_024550192_1] and ACVBTP_RS12110 [WP_024550193_1] and WP_024550194.1

3. N-acetylneuraminate proton symport (ACNAMt2)
   N-Acetylneuraminate [extracellular space] + H+ [extracellular space] -> N-Acetylneuraminate [cytosol] + H+ [cytosol]
   Genes: WP_024549424.1

4. Adenine transport in via proton symport (ADEt2)
   Adenine [extracellular space] + H+ [extracellular space] -> Adenine [cytosol] + H+ [cytosol]
   Genes: WP_024548002.1

5. L alanine reversible transport via proton symport (ALAt2r)
   L-Alanine [extracellular space] + H+ [extracellular space] <-> L-Alanine [cytosol] + H+ [cytosol]
   Genes: cycA [WP_024548321_1]

6. Aspartate transport via proton symport (2 H) (ASPt2_2)
   L-Aspartate [extracellular space] + 2 H+ [extracellular space] -> L-Aspartate [cytosol] + 2 H+ [cytosol]
   Genes: WP_024549467.1

7. L-asparate transport via proton symport (3 H) (ASPt2_3)
   L-Aspartate [extracellular space] + 3 H+ [extracellular space] -> L-Aspartate [cytosol] + 3 H+ [cytosol]
   Genes: WP_024547685.1 or WP_024549073.1

8. Benzoate transport (diffusion) (BZt)
   Benzoate [extracellular space] <-> Benzoate [cytosol]
   Genes: none (spontaneous)

9. Choline transport via proton symport (CHLt2)
   Choline [extracellular space] + H+ [extracellular space] <-> Choline [cytosol] + H+ [cytosol]
   Genes: WP_024548946.1

10. CO2 transporter via diffusion (CO2t)
   CO2 [extracellular space] <-> CO2 [cytosol]
   Genes: none (spontaneous)

11. Deoxyadenosine transport in via proton symport (DADNt2)
   Deoxyadenosine [extracellular space] + H+ [extracellular space] -> Deoxyadenosine [cytosol] + H+ [cytosol]
   Genes: ACVBTP_RS09160 [WP_024550048_1]

12. Deoxycytidine transport in via proton symport (DCYTt2)
   Deoxycytidine [extracellular space] + H+ [extracellular space] -> Deoxycytidine [cytosol] + H+ [cytosol]
   Genes: ACVBTP_RS09160 [WP_024550048_1]

13. D lactate transport via proton symport (D_LACt2)
   H+ [extracellular space] + D-Lactate [extracellular space] <-> H+ [cytosol] + D-Lactate [cytosol]
   Genes: WP_024547907.1

14. Deoxyuridine transport in via proton symport (DURIt2)
   Deoxyuridine [extracellular space] + H+ [extracellular space] -> Deoxyuridine [cytosol] + H+ [cytosol]
   Genes: ACVBTP_RS09160 [WP_024550048_1]

15. Formate transport via diffusion (FORt)
   Formate [extracellular space] <-> Formate [cytosol]
   Genes: WP_081706621.1

16. Fructose transport via PEP:Pyr PTS (f6p generating) (FRUpts2)
   Phosphoenolpyruvate [cytosol] + D-Fructose [extracellular space] -> D-Fructose 6-phosphate [cytosol] + Pyruvate [cytosol]
   Genes: ptsH [WP_000487600_1] and WP_024549220.1 and ACVBTP_RS12105 [WP_024550192_1] and ACVBTP_RS12110 [WP_024550193_1] and WP_024550194.1

17. Fumarate transport via proton symport (2 H) (FUMt2_2)
   Fumarate [extracellular space] + 2 H+ [extracellular space] -> Fumarate [cytosol] + 2 H+ [cytosol]
   Genes: WP_024549467.1

18. Fumarate transport via proton symport (3 H) (FUMt2_3)
   Fumarate [extracellular space] + 3 H+ [extracellular space] -> Fumarate [cytosol] + 3 H+ [cytosol]
   Genes: WP_024547685.1 or WP_024549073.1

19. D-glucose transport in via proton symport (GLCt2)
   D-Glucose [extracellular space] + H+ [extracellular space] -> D-Glucose [cytosol] + H+ [cytosol]
   Genes: ACVBTP_RS06825 [WP_024550802_1]

20. Glyceraldehyde facilitated diffusion (GLYALDt)
   D-Glyceraldehyde [extracellular space] <-> D-Glyceraldehyde [cytosol]
   Genes: ACVBTP_RS04820 [WP_024547491_1]

21. Glycolate transport via proton symport, reversible (GLYCLTt2r)
   Glycolate [extracellular space] + H+ [extracellular space] <-> Glycolate [cytosol] + H+ [cytosol]
   Genes: WP_024547907.1

22. Glycerol transport via channel (GLYCt)
   Glycerol [cytosol] <-> Glycerol [extracellular space]
   Genes: ACVBTP_RS04820 [WP_024547491_1]

23. Glycine reversible transport via proton symport (GLYt2r)
   Glycine [extracellular space] + H+ [extracellular space] <-> Glycine [cytosol] + H+ [cytosol]
   Genes: cycA [WP_024548321_1]

24. Guanine reversible transport via proton symport (GUAt2r)
   Guanine [extracellular space] + H+ [extracellular space] -> Guanine [cytosol] + H+ [cytosol]
   Genes: WP_024548002.1

25. H2O transport via diffusion (H2Ot)
   H2O [extracellular space] <-> H2O [cytosol]
   Genes: WP_024547780.1 (can also be spontaneous)

26. H2St
   Hydrogen sulfide [extracellular space] <-> Hydrogen sulfide [cytosol]
   Genes: none (spontaneous)

27. Indole transport via proton symport, reversible (INDOLEt2r)
   H+ [extracellular space] + Indole [extracellular space] <-> H+ [cytosol] + Indole [cytosol]
   Genes: WP_024548141.1

28. Potassium reversible transport  via proton symport (Kt2r)
   H+ [extracellular space] + Potassium [extracellular space] -> H+ [cytosol] + Potassium [cytosol]
   Genes: WP_024549039.1

29. Lactose transport via proton symport (LCTSt)
   H+ [extracellular space] + Lactose [extracellular space] <-> H+ [cytosol] + Lactose [cytosol]
   Genes: WP_024547929.1

30. L lactate reversible transport via proton symport (L_LACt2r)
   H+ [extracellular space] + L-Lactate [extracellular space] <-> H+ [cytosol] + L-Lactate [cytosol]
   Genes: WP_024547907.1

31. L lysine reversible transport via proton symport (LYSt2r)
   H+ [extracellular space] + L-Lysine [extracellular space] -> H+ [cytosol] + L-Lysine [cytosol]
   Genes: ACVBTP_RS09855 [WP_024550916_1]

32. Malate transport via proton symport (2 H) (MALt2_2)
   2 H+ [extracellular space] + L-Malate [extracellular space] -> 2 H+ [cytosol] + L-Malate [cytosol]
   Genes: WP_024549467.1

33. Malate transport via proton symport (3 H) (MALt2_3)
   3 H+ [extracellular space] + L-Malate [extracellular space] -> 3 H+ [cytosol] + L-Malate [cytosol]
   Genes: WP_024547685.1 or WP_024549073.1

34. Maltopentaose transport via ABC system (MALTPTabc)
   ATP [cytosol] + H2O [cytosol] + Maltopentaose [extracellular space] -> ADP [cytosol] + H+ [cytosol] + Maltopentaose [cytosol] + Phosphate [cytosol]
   Genes: WP_024548686.1 and malK [WP_024548687_1] and WP_024548688.1 and WP_024550303.1 and WP_024562427.1

35. Maltotetraose transport via ABC system (MALTTTRabc), EC 3.6.3
   ATP [cytosol] + H2O [cytosol] + Maltotetraose [extracellular space] -> ADP [cytosol] + H+ [cytosol] + Maltotetraose [cytosol] + Phosphate [cytosol]
   Genes: WP_024548686.1 and malK [WP_024548687_1] and WP_024548688.1 and WP_024550303.1 and WP_024562427.1

36. Sodium proton antiporter  HNA is 11 (NAt3_1)
   Sodium [cytosol] + H+ [extracellular space] -> H+ [cytosol] + Sodium [extracellular space]
   Genes: WP_024548658.1 or chaA [WP_024551026_1]

37. Sodium proton antiporter (H:NA is 1.5) (NAt3_15)
   2 Sodium [cytosol] + 3 H+ [extracellular space] -> 3 H+ [cytosol] + 2 Sodium [extracellular space]
   Genes: WP_029593021.1

38. Ammonia reversible transport (NH4t)
   Ammonium [extracellular space] <-> Ammonium [cytosol]
   Genes: WP_024549750.1 (can also be spontaneous)

39. NMN permease (NMNP)
   NMN [extracellular space] -> NMN [cytosol]
   Genes: WP_024548038.1

40. O2 transport  diffusion (O2t)
   O2 [extracellular space] <-> O2 [cytosol]
   Genes: none (spontaneous)

41. Phosphate reversible transport via symport (PIt2r)
   H+ [extracellular space] + Phosphate [extracellular space] <-> H+ [cytosol] + Phosphate [cytosol]
   Genes: WP_024549521.1

42. Pantothenate sodium symporter (PNTOt4)
   Sodium [extracellular space] + (R)-Pantothenate [extracellular space] <-> Sodium [cytosol] + (R)-Pantothenate [cytosol]
   Genes: WP_024548913.1

43. L proline reversible transport via proton symport (PROt2r)
   H+ [extracellular space] + L-Proline [extracellular space] <-> H+ [cytosol] + L-Proline [cytosol]
   Genes: WP_024550264.1 or WP_024550883.1

44. Na+/Proline-L symporter (PROt4)
   Sodium [extracellular space] + L-Proline [extracellular space] -> Sodium [cytosol] + L-Proline [cytosol]
   Genes: WP_029696529.1

45. Putrescine/ornithine antiporter (PTRCORNt7)
   Ornithine [cytosol] + Putrescine [extracellular space] <-> Putrescine [cytosol] + Ornithine [extracellular space]
   Genes: WP_024547858.1

46. Putrescine transport in via proton symport, reversible (PTRCt2)
   H+ [extracellular space] + Putrescine [extracellular space] -> H+ [cytosol] + Putrescine [cytosol]
   Genes: WP_024547858.1

47. L-serine via sodium symport (SERt4)
   Sodium [extracellular space] + L-Serine [extracellular space] -> Sodium [cytosol] + L-Serine [cytosol]
   Genes: WP_024548795.1

48. SO4t4 2 (SO4t4_2)
   2 Sodium [extracellular space] + Sulfate [extracellular space] -> 2 Sodium [cytosol] + Sulfate [cytosol]
   Genes: WP_024549277.1

49. Spermidine transport out via proton antiport (SPMDt3)
   Spermidine [cytosol] + H+ [extracellular space] -> H+ [cytosol] + Spermidine [extracellular space]
   Genes: WP_024550005.1

50. Succinate transport via proton symport (2 H) (SUCCt2_2)
   2 H+ [extracellular space] + Succinate [extracellular space] -> 2 H+ [cytosol] + Succinate [cytosol]
   Genes: WP_024549467.1

51. Succintate transport via proton symport (3 H) (SUCCt2_3)
   3 H+ [extracellular space] + Succinate [extracellular space] -> 3 H+ [cytosol] + Succinate [cytosol]
   Genes: WP_024547685.1 or WP_024549073.1

52. L-threonine  via sodium symport (THRt4)
   Sodium [extracellular space] + L-Threonine [extracellular space] -> Sodium [cytosol] + L-Threonine [cytosol]
   Genes: WP_024548795.1

53. Urea transport via facilitate diffusion (UREAt)
   Urea [extracellular space] <-> Urea [cytosol]
   Genes: ACVBTP_RS04820 [WP_024547491_1]

54. Uridine transport in via proton symport (URIt2)
   H+ [extracellular space] + Uridine [extracellular space] -> H+ [cytosol] + Uridine [cytosol]
   Genes: ACVBTP_RS09160 [WP_024550048_1]

Genes: ptsH, WP_024549220.1, ACVBTP_RS12105, ACVBTP_RS12110, WP_024550194.1, WP_024549424.1, WP_024548002.1, cycA, WP_024549467.1, WP_024547685.1, WP_024549073.1, WP_024548946.1, ACVBTP_RS09160, WP_024547907.1, WP_081706621.1, ACVBTP_RS06825, ACVBTP_RS04820, WP_024547780.1, WP_024548141.1, WP_024549039.1, WP_024547929.1, ACVBTP_RS09855, WP_024548686.1, malK, WP_024548688.1, WP_024550303.1, WP_024562427.1, WP_024548658.1, chaA, WP_029593021.1, WP_024549750.1, WP_024548038.1, WP_024549521.1, WP_024548913.1, WP_024550264.1, WP_024550883.1, WP_029696529.1, WP_024547858.1, WP_024548795.1, WP_024549277.1, WP_024550005.1